Organism: Oryza brachyantha
Source: MapMan bin assignment (PLAZA 5.0)

Genes assigned to this bin (2):
- LOC102712075 (zinc finger CCCH domain-containing protein 32)
- LOC102712143 (zinc finger CCCH domain-containing protein 19-like)

MapMan bin: RNA processing > messenger ribonucleoparticle (mRNP) export > TREX/THO mRNP trafficking complex > regulatory mRNA export factor (ZC11A)
Identifier: 16.10.1.6
Parent bin: RNA processing > messenger ribonucleoparticle (mRNP) export > TREX/THO mRNP trafficking complex
